Organism: Ideonella livida. Proteins placed by automatic annotation (unreviewed entries).

Member: pyrroloquinoline-quinone synthase (EC 1.3.3.11). Genes: pqqC (G3A44_18000, A0A7C9PJA7)
  6-(2-amino-2-carboxyethyl)-7,8-dioxo-1,2,3,4,7,8-hexahydroquinoline-2,4-dicarboxylate + 3 O2 = pyrroloquinoline quinone + 2 H2O2 + 2 H2O + H(+) [RHEA:10692]
Member: PqqA peptide cyclase (EC 1.21.98.4). Genes: pqqE (G3A44_17990, A0A7C9TNB7)
  [PQQ precursor protein] + S-adenosyl-L-methionine = E-Y cross-linked-[PQQ precursor protein] + 5'-deoxyadenosine + L-methionine + H(+) [RHEA:56836]
Other members. Genes: pqqD (G3A44_17995, A0A7C9PJ35), pqqA (G3A44_18010, A0A7C9PJZ1), pqqB (G3A44_18005, A0A7C9PK67)

Pathway: pyrroloquinoline quinone biosynthesis (cofactor biosynthesis) in Ideonella livida.
